Organism: Aethionema arabicum
Source: PlantRegMap
Method: promoter motif matches that lie in conserved elements or pass the FunTFBS conservation filter

Targets with a functional binding site (FunTFBS) (10):
AA1G00125, AA25G00023, AA26G00056, AA31G00150, AA39G00195, AA39G00386, AA53G00898, AA55G00057, AA7G00124, AA92G00013

Targets with a motif in a conserved element (116):
AA102G00033, AA102G00164, AA102G00200, AA10G00017, AA10G00048, AA10G00301, AA1147G00001, AA11G00054, AA120G00001, AA121G00007, AA12G00030, AA13G00045, AA13G00062, AA141G00005, AA143G00012, AA160G00005, AA17G00031, AA17G00142, AA18G00182, AA19G00130, AA19G00174, AA19G00440, AA19G00456, AA1G00002, AA21G00173,
AA21G00278, AA21G00322, AA21G00371, AA21G00545, AA25G00122, AA26G00001, AA26G00112, AA26G00291, AA26G00488, AA26G00788, AA26G00789, AA274G00003, AA27G00011, AA27G00012, AA27G00183, AA27G00195, AA29G00154, AA29G00220, AA29G00282, AA30G00175, AA30G00305, AA31G00737, AA31G00828, AA32G00076, AA32G00187,
AA32G00376, AA32G00520, AA32G00521, AA32G00528, AA32G01219, AA33G00131, AA343G00004, AA380G00001, AA39G00225, AA39G00589, AA3G00014, AA3G00015, AA3G00136, AA3G00137, AA3G00144, AA3G00189, AA3G00282, AA40G00248, AA40G00430, AA40G00615, AA40G00646, AA43G00002, AA44G00158, AA44G00174, AA44G00175,
AA44G00429, AA46G00008, AA49G00029, AA4G00160, AA53G00939, AA53G01006, AA54G00106, AA54G00116, AA54G00130, AA54G00154, AA54G00196, AA54G00237, AA57G00079, AA57G00162, AA57G00286, AA57G00499, AA58G00023, AA5G00168, AA5G00209, AA5G00232, AA5G00328, AA60G00287, AA61G00290, AA61G00331, AA61G00486,
AA65G00088, AA6G00108, AA6G00162, AA6G00196, AA717G00001, AA751G00002, AA77G00034, AA87G00033, AA87G00356, AA8G00018, AA8G00066, AA8G00086, AA8G00318, AA9G00076, AA9G00128, AA9G00129

Regulon: AA5G00105 targets
